Siroheme biosynthesis in Parashewanella spongiae

Class: Porphyrin-containing compound metabolism. Proteins placed by automatic annotation (unreviewed entries).

Sub-pathway: sirohydrochlorin from precorrin-2
Step 1 of 1: precorrin-2 dehydrogenase (EC 1.3.1.76). Genes: D5R81_02355 (A0A3A6U4L4)
  precorrin-2 + NAD(+) = sirohydrochlorin + NADH + 2 H(+) [RHEA:15613]

Not placed at a step:
Other members. Genes: cobA (D5R81_08280, A0A3A6TTE7)
